Organism: Sakesphorus luctuosus. Proteins placed by automatic annotation (unreviewed entries).

Member: [heparan sulfate]-glucosamine N-sulfotransferase (EC 2.8.2.8). Genes: Ndst1_0 (SAKLUC_R04895, A0A7K8Z848)
  alpha-D-glucosaminyl-[heparan sulfate](n) + 3'-phosphoadenylyl sulfate = N-sulfo-alpha-D-glucosaminyl-[heparan sulfate](n) + adenosine 3',5'-bisphosphate + 2 H(+) [RHEA:21980]
Member: protein xylosyltransferase (EC 2.4.2.26). Genes: Xylt2 (SAKLUC_R11519, A0A7K8YLV6), Xylt1 (SAKLUC_R13508, A0A7K8YSM5)
  L-seryl-[protein] + UDP-alpha-D-xylose = 3-O-(beta-D-xylosyl)-L-seryl-[protein] + UDP + H(+) [RHEA:50192]
Other members. Genes: Ndst2 (SAKLUC_R03120, A0A7K8YP04), Ndst3 (SAKLUC_R09830, A0A7K8Z5V8)

Pathway: heparan sulfate biosynthesis (glycan metabolism) in Sakesphorus luctuosus.
